One subsystem of AGORA2 Turicibacter sanguinis ERR2221386, a genome-scale metabolic model of Turicibacter sanguinis ERR2221386, version 2.01: 9 reactions and 16 genes.

1. 1,4-beta-D-Glucan glucohydrolase, EC 3.2.1.21
   cellobiose + Water => 2 D-glucose  (cytosol)
   Genes: ERR2221386.contigs.RAST.CDS.37 or ERR2221386.contigs.RAST.CDS.2553 or ERR2221386.contigs.RAST.CDS.2006

2. beta-glucosidase (methyl-alpha-D-glucoside), EC 3.2.1.21
   Water + alpha-Methyl-D-glucoside <=> D-glucose + methanol  (cytosol)
   Genes: ERR2221386.contigs.RAST.CDS.37 or ERR2221386.contigs.RAST.CDS.2553 or ERR2221386.contigs.RAST.CDS.2006

3. beta-glucosidase, EC 3.2.1.21
   Water + beta-Methylglucoside <=> D-glucose + methanol  (cytosol)
   Genes: ERR2221386.contigs.RAST.CDS.2006 or ERR2221386.contigs.RAST.CDS.2553 or ERR2221386.contigs.RAST.CDS.37

4. beta-fructofuranosidase, EC 3.2.1.26
   Water + Sucrose 6-phosphate => D-Fructose + D-Glucose 6-phosphate  (cytosol)
   Genes: ERR2221386.contigs.RAST.CDS.1294 or ERR2221386.contigs.RAST.CDS.2931 or ERR2221386.contigs.RAST.CDS.2044

5. glycogen synthase (ADPGlc), EC 2.4.1.21
   ADP alpha-D-glucoside(2-) => ADP + Glycogen + proton  (cytosol)
   Genes: ERR2221386.contigs.RAST.CDS.1309 or ERR2221386.contigs.RAST.CDS.1353 or ERR2221386.contigs.RAST.CDS.2958

6. glycogen phosphorylase
   Glycogen + hydrogenphosphate => D-Glucose 1-phosphate  (cytosol)
   Genes: ERR2221386.contigs.RAST.CDS.1354

7. Alpha-Glucosidase, EC 3.2.1.20
   Water + Maltose => 2 D-glucose  (cytosol)
   Genes: (ERR2221386.contigs.RAST.CDS.2152 or ERR2221386.contigs.RAST.CDS.1931 or ERR2221386.contigs.RAST.CDS.1939) or ERR2221386.contigs.RAST.CDS.1668

8. maltose O-acetyltransferase, EC 2.3.1.79
   Acetyl-CoA + Maltose <=> Acetyl-maltose + Coenzyme A  (cytosol)
   Genes: ERR2221386.contigs.RAST.CDS.58

9. trehalose-6-phosphate hydrolase, EC 3.2.1.93
   Water + alpha,alpha-Trehalose 6-phosphate => D-Glucose 6-phosphate + D-glucose  (cytosol)
   Genes: ERR2221386.contigs.RAST.CDS.1163

Subsystem: Starch and sucrose metabolism